mmsyn_V5_bmb_sw_exnh3_16 (SystemsBioinformatics/ecmtool): genome-scale metabolic model of synthetic bacterium JCVI-Syn3A
File mmsyn_sm06.xml in the GitHub repository SystemsBioinformatics/ecmtool.

The model has 269 reactions, 255 metabolites and 147 genes. Metabolites by compartment: cytosol 194, extracellular space 61.
The model file names no subsystems; reactions are grouped by the subsystem or pathway that their identifiers have in BiGG, VMH, KEGG or MetaCyc, so a group may be only a fragment of its pathway.

Subsystems (reactions, genes):
- Exchange and demand reactions: 62, 0
- Reactions with no subsystem: 51, 41
- Transport: 40, 41
- Nucleotide Salvage Pathway: 31, 15
- Transport, extracellular: 21, 6
- tRNA charging: 19, 20
- Glycolysis / Gluconeogenesis: 10, 10
- Alternate Carbon Metabolism: 6, 4
- Pentose phosphate pathway: 5, 3
- Cofactor and Prosthetic Group Biosynthesis: 4, 3
- Pyruvate metabolism: 2, 2
- Oxidative Phosphorylation: 2, 3
- Pyrimidine metabolism: 2, 2
- Folate Metabolism: 2, 2
- Histidine metabolism: 1, 1
- Anaplerotic Reactions: 1, 1
- Purine metabolism: 1, 2
- Purine and Pyrimidine Biosynthesis: 1, 1
- Vitamins and Cofactor Biosynthesis: 1, 2
- Cysteine Metabolism: 1, 1
- Cell Wall/Membrane/Envelope Metabolism: 1, 1
- Galactose metabolism: 1, 1
- Cell Envelope Biosynthesis: 1, 1
- Glutamate metabolism: 1, 3
- tRNA Metabolism: 1, 1
- Glycine, serine, alanine, and threonine metabolism: 1, 1

Biomass reaction BIOMASS: 0.022954 1,2-diacylglycerol + 2.1e-05 Acyl carrier protein + 0.001776 DNA + 0.005039 RNA + 0.008658 L-Alanine + 0.002484 L-Arginine + 0.006266 L-Asparagine + 0.005442 L-Aspartate + 25.0033 ATP + 0.004658 Calcium + 0.039664 cholesterol + 0.055853 Chloride + 0.02097 cardiolipin + 0.000158 CoA + 0.001095 CTP + 0.000621 L-Cysteine + 1e-06 dUTPase + 5.7e-05 DATP + 3.8e-05 DCTP + 2.2e-05 DGTP + 6.8e-05 DTTP + 0.020433 fatty acid + 0.00021 FAD + 0.017299 Gal-DAG + 0.003283 L-Glutamine + 0.005754 L-Glutamate + 0.009022 Glycine + 0.00219 GTP + 25 H2O + 0.001213 L-Histidine + 0.008749 L-Isoleucine + 0.84016 Potassium + 0.008533 L-Leucine + 0.004288 lipogalactan + 0.009073 L-Lysine + 0.001765 L-Methionine + 0.00021 5,10-methenyltetrahydrofolate tri-L-glutamate + 0.007763 Magnesium + 0.057153 Sodium + 0.000105 NADP+ + 0.039359 phosphatidylglycerol + 0.002961 L-Phenylalanine + 0.003023 L-Proline + 0.012567 protein + 0.00021 pyridoxal phosphate + 0.006713 L-Serine + 0.006344 spermine + 0.006481 triacylglycerol + 0.00021 thiamin diphosphate + 0.006002 L-Threonine + 0.000415 L-Tryptophan + 0.002284 L-Tyrosine + 0.00219 UTP + 0.007066 L-Valine => 25 ADP + Biomass: total + 25 H+ + 24.9609 Phosphate